A KEGG organism pathway
Organism: Typha angustifolia (narrow-leaf cattail) (Eukaryotes > Plants > Monocots > Cattail family)
Projected from a reference pathway through KEGG orthologs, so not all of it need apply to this organism.
Only part of this genome's gene assignments is listed here.

[Reactions]
- Ethanolamine => Ethanolamine phosphate. ATP + Ethanolamine <=> ADP + Ethanolamine phosphate (R01468, EC 2.7.1.82). Catalysed by ethanolamine kinase: 140779850.
- Phosphatidylcholine => Phosphatidate. Phosphatidylcholine + H2O <=> Phosphatidate + Choline (R01310, EC 3.1.4.4). Catalysed by phospholipase D1/2: 140770593; phospholipase D3/4: 140767833.
- Phosphatidate => 1,2-Diacyl-sn-glycerol. Phosphatidate + H2O <=> 1,2-Diacyl-sn-glycerol + Orthophosphate (R02239, EC 3.1.3.4). Catalysed by phosphatidate phosphatase LPIN: 140761772.
- 1,2-Diacyl-sn-glycerol => Phosphatidate. ATP + 1,2-Diacyl-sn-glycerol <=> ADP + Phosphatidate (R02240, EC 2.7.1.107). Catalysed by diacylglycerol kinase (ATP): 140763765.
- Phosphatidylcholine => Choline phosphate + 1,2-Diacyl-sn-glycerol. Phosphatidylcholine + H2O <=> 1,2-Diacyl-sn-glycerol + Choline phosphate (R01312, EC 3.1.4.3). Catalysed by phospholipase C: 140766556, 140775347.
- 1-Acyl-sn-glycero-3-phosphocholine => Phosphatidylcholine. Acyl-CoA + 1-Acyl-sn-glycero-3-phosphocholine <=> CoA + Phosphatidylcholine (R01318, EC 2.3.1.23). Catalysed by lysophosphatidylcholine acyltransferase / lyso-PAF acetyltransferase: 140765482; lysophospholipid acyltransferase: 140763431.
- Phosphatidylcholine => 2-Acyl-sn-glycero-3-phosphocholine. Phosphatidylcholine + H2O <=> 2-Acyl-sn-glycero-3-phosphocholine + Fatty acid (R01316, EC 3.1.1.32). Catalysed by phospholipase A1: 140769906.
- sn-Glycero-3-phosphocholine => sn-Glycerol 3-phosphate + Choline. sn-Glycero-3-phosphocholine + H2O <=> Choline + sn-Glycerol 3-phosphate (R01030, EC 3.1.4.46). Catalysed by glycerophosphoryl diester phosphodiesterase: 140762715.
- sn-Glycerol 3-phosphate <=> Glycerone phosphate. sn-Glycerol 3-phosphate + NAD+ <=> Glycerone phosphate + NADH + H+ (R00842, EC 1.1.1.8). Catalysed by glycerol-3-phosphate dehydrogenase (NAD+): 140770005, 140779650.
- 1-Acyl-sn-glycerol 3-phosphate => Phosphatidate. Phosphatidate + CoA <=> 1-Acyl-sn-glycerol 3-phosphate + Acyl-CoA (R02241, EC 2.3.1.51). Catalysed by lysocardiolipin and lysophospholipid acyltransferase: 140763979; lysophospholipid acyltransferase: 140763431.
- sn-Glycerol 3-phosphate <=> Glycerone phosphate. sn-Glycerol 3-phosphate + FAD <=> Glycerone phosphate + FADH2 (R00848, EC 1.1.5.3). Catalysed by glycerol-3-phosphate dehydrogenase: 140765912.
- sn-Glycerol 3-phosphate => 1-Acyl-sn-glycerol 3-phosphate. sn-Glycerol 3-phosphate + Acyl-CoA <=> 1-Acyl-sn-glycerol 3-phosphate + CoA (R00851, EC 2.3.1.15). Catalysed by glycerol-3-phosphate O-acyltransferase: 140766766; glycerol-3-phosphate acyltransferase: 140764273, 140776142.
- CDP-glycerol => sn-Glycerol 3-phosphate. CDP-glycerol + H2O <=> CMP + sn-Glycerol 3-phosphate (R00855, EC 3.6.1.16). Catalysed by manganese-dependent ADP-ribose/CDP-alcohol diphosphatase: 140773881.
- Acyl-CoA + sn-Glycerol 3-phosphate => 2-Acyl-sn-glycerol 3-phosphate. sn-Glycerol 3-phosphate + Acyl-CoA <=> 2-Acyl-sn-glycerol 3-phosphate + CoA (R06872, EC 2.3.1.198). Catalysed by glycerol-3-phosphate acyltransferase: 140764273, 140776142.
- Phosphatidylserine => 2-Acyl-sn-glycero-3-phosphoserine. Phosphatidylserine + H2O <=> 2-Acyl-sn-glycero-3-phosphoserine + Fatty acid (R04034, EC 3.1.1.32). Catalysed by phospholipase A1: 140769906.
- Phosphatidylethanolamine => Phosphatidate. Phosphatidylethanolamine + H2O <=> Ethanolamine + Phosphatidate (R02051, EC 3.1.4.4). Catalysed by phospholipase D1/2: 140770593; phospholipase D3/4: 140767833.
- Phosphatidylethanolamine => Ethanolamine phosphate + 1,2-Diacyl-sn-glycerol. Phosphatidylethanolamine + H2O <=> 1,2-Diacyl-sn-glycerol + Ethanolamine phosphate (R02052, EC 3.1.4.3). Catalysed by phospholipase C: 140766556, 140775347.
- sn-Glycero-3-phosphoethanolamine => Ethanolamine + sn-Glycerol 3-phosphate. sn-Glycero-3-phosphoethanolamine + H2O <=> Ethanolamine + sn-Glycerol 3-phosphate (R01470, EC 3.1.4.46). Catalysed by glycerophosphoryl diester phosphodiesterase: 140762715.
- 1-Acyl-sn-glycero-3-phosphoethanolamine => Phosphatidylethanolamine. Phosphatidylethanolamine + CoA <=> 1-Acyl-sn-glycero-3-phosphoethanolamine + Acyl-CoA (R04480, EC 2.3.1.23). Catalysed by lysophospholipid acyltransferase: 140763431.
- Phosphatidylethanolamine => 2-Acyl-sn-glycero-3-phosphoethanolamine. Phosphatidylethanolamine + H2O <=> 2-Acyl-sn-glycero-3-phosphoethanolamine + Fatty acid (R02054, EC 3.1.1.32). Catalysed by phospholipase A1: 140769906.
- CDP-diacylglycerol => Phosphatidylglycerophosphate. CDP-diacylglycerol + sn-Glycerol 3-phosphate <=> CMP + Phosphatidylglycerophosphate (R01801, EC 2.7.8.5). Catalysed by CDP-diacylglycerol---glycerol-3-phosphate 3-phosphatidyltransferase: 140764338.
- Phosphatidylglycerophosphate => Phosphatidylglycerol. Phosphatidylglycerophosphate + H2O <=> Phosphatidylglycerol + Orthophosphate (R02029, EC 3.1.3.27). Catalysed by phosphatidylglycerophosphatase: 140758603.
- Phosphatidylglycerol => 1,2-Diacyl-sn-glycerol + 1,2-Diacyl-sn-glycerol. Phosphatidylglycerol + H2O <=> 1,2-Diacyl-sn-glycerol + sn-Glycerol 3-phosphate (R02027, EC 3.1.4.3). Catalysed by phospholipase C: 140766556, 140775347.
- CDP-diacylglycerol + Phosphatidylglycerol => Cardiolipin. Phosphatidylglycerol + CDP-diacylglycerol <=> Cardiolipin + CMP (R02030, EC 2.7.8.41). Catalysed by cardiolipin synthase (CMP-forming): 140758991.
- Monolysocardiolipin => Cardiolipin. Acyl-CoA + Monolysocardiolipin <=> CoA + Cardiolipin (R09037, EC 2.3.1.-). Catalysed by monolysocardiolipin acyltransferase: 140766166; lysocardiolipin and lysophospholipid acyltransferase: 140763979.
- CDP-diacylglycerol => 1-Phosphatidyl-D-myo-inositol. CDP-diacylglycerol + myo-Inositol <=> CMP + 1-Phosphatidyl-D-myo-inositol (R01802, EC 2.7.8.11). Catalysed by CDP-diacylglycerol--inositol 3-phosphatidyltransferase: 140766141.
- 1-Acylglycerophosphoinositol => 1-Phosphatidyl-D-myo-inositol. Acyl-CoA + 1-Acylglycerophosphoinositol <=> CoA + 1-Phosphatidyl-D-myo-inositol (R09034, EC 2.3.1.-). Catalysed by lysocardiolipin and lysophospholipid acyltransferase: 140763979; lysophospholipid acyltransferase: 140763431.
- 1-Acyl-sn-glycero-3-phosphoserine => Phosphatidylserine. Acyl-CoA + 1-Acyl-sn-glycero-3-phosphoserine <=> CoA + Phosphatidylserine (R09035, EC 2.3.1.-). Catalysed by lysophospholipid acyltransferase: 140763431.
- 1-Acyl-sn-glycero-3-phosphoglycerol => Phosphatidylglycerol. Acyl-CoA + 1-Acyl-sn-glycero-3-phosphoglycerol <=> CoA + Phosphatidylglycerol (R09036, EC 2.3.1.-). Catalysed by lysophosphatidylcholine acyltransferase / lyso-PAF acetyltransferase: 140765482; lysocardiolipin and lysophospholipid acyltransferase: 140763979; lysophospholipid acyltransferase: 140763431.
- L-Serine => Ethanolamine. L-Serine <=> Ethanolamine + CO2 (R12757, EC 4.1.1.-). Catalysed by serine decarboxylase: 140764580, 140780243.

The pathway described above: Glycerophospholipid metabolism - Typha angustifolia (narrow-leaf cattail)
KEGG pathway tang00564
Class: Metabolism > Lipid metabolism

[Modules complete in this genome]
- Phosphatidylethanolamine (PE) biosynthesis, ethanolamine => PE (M00092)
